A KEGG organism pathway
Organism: Phocaeicola salanitronis (Prokaryotes > Bacteria > Bacteroidota > Phocaeicola)
The steps and any description are KEGG's general ones. This genome's genes are matched to them by orthology.

[Reaction sequence 1]
1) Oxaloacetate + Acetyl-CoA <=> Citrate. Citrate + CoA <=> Acetyl-CoA + H2O + Oxaloacetate (R00351, EC 2.3.3.5). Catalysed by 2-methylcitrate synthase: Bacsa_0107.
2) Citrate <=> Isocitrate. Citrate <=> cis-Aconitate + H2O (R01325, EC 4.2.1.3). Catalysed by aconitate hydratase A / 2-methylisocitrate dehydratase: Bacsa_0109. Then: Isocitrate <=> cis-Aconitate + H2O (R01900, EC 4.2.1.3). Catalysed by aconitate hydratase A / 2-methylisocitrate dehydratase: Bacsa_0109. Alternatively: Citrate <=> Isocitrate (R01324, EC 4.2.1.3). Catalysed by aconitate hydratase A / 2-methylisocitrate dehydratase: Bacsa_0109.
3) Isocitrate => 2-Oxoglutarate. Isocitrate + NADP+ <=> Oxalosuccinate + NADPH + H+ (R01899, EC 1.1.1.42). Catalysed by isocitrate dehydrogenase: Bacsa_0108. Then: Oxalosuccinate <=> 2-Oxoglutarate + CO2 (R00268, EC 1.1.1.42). Catalysed by isocitrate dehydrogenase: Bacsa_0108. Alternatively: Isocitrate + NADP+ <=> 2-Oxoglutarate + CO2 + NADPH + H+ (R00267, EC 1.1.1.42). Catalysed by isocitrate dehydrogenase: Bacsa_0108.

[Reaction sequence 2 (genes listed for only part of it)]
1) Acetyl-CoA + Oxaloacetate <=> Citrate. Reaction R00351 (Bacsa_0107), as in step 1 of reaction sequence 1.
2) Citrate <=> Isocitrate. Reaction R01325 (Bacsa_0109), as in step 2 of reaction sequence 1. Then: Reaction R01900 (Bacsa_0109), as in step 2 of reaction sequence 1. Alternatively: Reaction R01324 (Bacsa_0109), as in step 2 of reaction sequence 1.
3) Isocitrate => 2-Oxoglutarate. Reaction R01899 (Bacsa_0108), as in step 3 of reaction sequence 1. Then: Reaction R00268 (Bacsa_0108), as in step 3 of reaction sequence 1. Alternatively: Reaction R00267 (Bacsa_0108), as in step 3 of reaction sequence 1.
4) 2-Oxoglutarate + Enzyme N6-(lipoyl)lysine => [Dihydrolipoyllysine-residue succinyltransferase] S-succinyldihydrolipoyllysine. Reaction R00621 then R03316 or R01700. No gene is listed for this step.
5) [Dihydrolipoyllysine-residue succinyltransferase] S-succinyldihydrolipoyllysine <=> Succinyl-CoA + Enzyme N6-(dihydrolipoyl)lysine. Reaction R02570. No gene is listed for this step.
6) Enzyme N6-(dihydrolipoyl)lysine <=> Enzyme N6-(lipoyl)lysine. Enzyme N6-(dihydrolipoyl)lysine + NAD+ <=> Enzyme N6-(lipoyl)lysine + NADH + H+ (R07618, EC 1.8.1.4). Catalysed by dihydrolipoyl dehydrogenase: Bacsa_2427.
Alternative to steps 4-5: 2-Oxoglutarate <=> Succinyl-CoA. 2 Reduced ferredoxin + Succinyl-CoA + CO2 + 2 H+ <=> 2 Oxidized ferredoxin + 2-Oxoglutarate + CoA (R01197, EC 1.2.7.11, 1.2.7.3). Catalysed by 2-oxoglutarate/2-oxoacid ferredoxin oxidoreductase subunit alpha: Bacsa_0132, Bacsa_2501; 2-oxoglutarate/2-oxoacid ferredoxin oxidoreductase subunit beta: Bacsa_0130, Bacsa_2500; 2-oxoglutarate ferredoxin oxidoreductase subunit delta: Bacsa_0133; 2-oxoglutarate ferredoxin oxidoreductase subunit gamma: Bacsa_0129.
7) Succinyl-CoA <=> Succinate. Reaction R00405 or R00432 or R00727 or R10343. No gene is listed for this step.
8) Succinate <=> Fumarate. Quinone + Succinate <=> Hydroquinone + Fumarate (R02164, EC 1.3.5.1). Catalysed by succinate dehydrogenase flavoprotein subunit: Bacsa_2107; succinate dehydrogenase iron-sulfur subunit: Bacsa_2106; succinate dehydrogenase cytochrome b subunit: Bacsa_2108.
9) Fumarate <=> (S)-Malate. (S)-Malate <=> Fumarate + H2O (R01082, EC 4.2.1.2). Catalysed by fumarate hydratase, class I: Bacsa_2874.
10) (S)-Malate <=> Oxaloacetate. (S)-Malate + NAD+ <=> Oxaloacetate + NADH + H+ (R00342, EC 1.1.1.37). Catalysed by malate dehydrogenase: Bacsa_2823.

[Further reactions]
Pyruvate <=> Acetyl-CoA. 2 Reduced ferredoxin + Acetyl-CoA + CO2 + 2 H+ <=> 2 Oxidized ferredoxin + Pyruvate + CoA (R01196, EC 1.2.7.1, 1.2.7.11). Catalysed by 2-oxoglutarate/2-oxoacid ferredoxin oxidoreductase subunit alpha: Bacsa_0132, Bacsa_2501; 2-oxoglutarate/2-oxoacid ferredoxin oxidoreductase subunit beta: Bacsa_0130, Bacsa_2500; pyruvate-ferredoxin/flavodoxin oxidoreductase: Bacsa_0172.
Oxaloacetate => Phosphoenolpyruvate. ATP + Oxaloacetate <=> ADP + Phosphoenolpyruvate + CO2 (R00341, EC 4.1.1.49). Catalysed by phosphoenolpyruvate carboxykinase (ATP): Bacsa_2498.

[Compounds on the reference map, across all species]
Pyruvate; Acetyl-CoA; 2-Oxoglutarate; Oxaloacetate; Succinate; Thiamin diphosphate; Phosphoenolpyruvate; Succinyl-CoA; Fumarate; (S)-Malate; Citrate; Isocitrate; cis-Aconitate; 2-(alpha-Hydroxyethyl)thiamine diphosphate; Oxalosuccinate; 3-Carboxy-1-hydroxypropyl-ThPP; Enzyme N6-(lipoyl)lysine; Enzyme N6-(dihydrolipoyl)lysine; [Dihydrolipoyllysine-residue succinyltransferase] S-succinyldihydrolipoyllysine; [Dihydrolipoyllysine-residue acetyltransferase] S-acetyldihydrolipoyllysine

This pathway is Citrate cycle (TCA cycle) - Phocaeicola salanitronis.
KEGG pathway bsa00020
Class: Metabolism > Carbohydrate metabolism

The citrate cycle (TCA cycle, Krebs cycle) is an important aerobic pathway for the final steps of the oxidation of carbohydrates and fatty acids. The cycle starts with acetyl-CoA, the activated form of acetate, derived from glycolysis and pyruvate oxidation for carbohydrates and from beta oxidation of fatty acids. The two-carbon acetyl group in acetyl-CoA is transferred to the four-carbon compound of oxaloacetate to form the six-carbon compound of citrate. In a series of reactions two carbons in citrate are oxidized to CO2 and the reaction pathway supplies NADH for use in the oxidative phosphorylation and other metabolic processes. The pathway also supplies important precursor metabolites including 2-oxoglutarate. At the end of the cycle the remaining four-carbon part is transformed back to oxaloacetate. According to the genome sequence data, many organisms seem to lack genes for the full cycle, but contain genes for specific segments.

[Modules complete in this genome]
Citrate cycle, first carbon oxidation, oxaloacetate => 2-oxoglutarate (M00010)
Gluconeogenesis, oxaloacetate => fructose-6P (M00003)
Pyruvate oxidation, pyruvate => acetyl-CoA (M00307)

[Related pathways]
Glycolysis / Gluconeogenesis; Ascorbate and aldarate metabolism; Fatty acid biosynthesis; Oxidative phosphorylation; Arginine biosynthesis; Alanine, aspartate and glutamate metabolism; Valine, leucine and isoleucine degradation; Tyrosine metabolism; D-Amino acid metabolism; Glyoxylate and dicarboxylate metabolism
